CRISPR-Cas system in Haliscomenobacter hydrossis DSM 1100

Genome GCF_000212735.1 (Bacteroidota); 15 of 46 orthologous groups present.

- Cas3, CRISPR-Cas type I system-associated endonuclease/helicase Cas3 (COG1203): HALHY_RS02410 (WP_013762951.1, 755 aa)
- Cmr4, CRISPR-Cas system type III CMR-effector complex subunit Cmr4, RAMP superfamily Cas7 group (COG1336): HALHY_RS30515 (WP_013768440.1, 319 aa), HALHY_RS33625 (WP_013769058.1, 344 aa)
- Cas2, CRISPR/Cas system-associated endoribonuclease Cas2 (COG1343): HALHY_RS02425 (WP_013762954.1, 87 aa), HALHY_RS30585 (WP_013768455.1, 100 aa), HALHY_RS33595 (WP_013769052.1, 99 aa)
- Cas10, CRISPR/Cas system-associated protein Cas10, large subunit of type III CRISPR-Cas systems, contains HD superfamily nuclease domain (COG1353): HALHY_RS30505 (WP_013768438.1, 605 aa), HALHY_RS33635 (WP_013769060.1, 564 aa)
- Cmr1, CRISPR-Cas system type III CMR-effector complex subunit Cmr1, RAMP superfamily Cas7 group (COG1367): HALHY_RS30490 (WP_013768435.1, 320 aa)
- Cas4, CRISPR/Cas system-associated exonuclease Cas4, RecB family (COG1468): HALHY_RS02415 (WP_013762952.1, 172 aa)
- Cas1, CRISPR-Cas system-associated integrase Cas1 (COG1518): HALHY_RS02420 (WP_013762953.1, 334 aa), HALHY_RS30575 (WP_013768453.1, 325 aa), HALHY_RS35645 (WP_013769053.1, 321 aa)
- Cas6, CRISPR/Cas system endoribonuclease Cas6, RAMP superfamily (COG1583): HALHY_RS02390 (WP_013762947.1, 266 aa)
- Cmr6, CRISPR/Cas system CMR subunit Cmr6, Cas7 group, RAMP superfamily (COG1604): HALHY_RS30525 (WP_013768442.1, 424 aa), HALHY_RS33615 (WP_013769056.1, 263 aa)
- Cas5, CRISPR/Cas system-associated protein Cas5, RAMP superfamily (COG1688): HALHY_RS02405 (WP_013762950.1, 222 aa)
- Cmr3, CRISPR-Cas system type III CMR-effector complex subunit Cmr3, RAMP superfamily Cas5 group (COG1769): HALHY_RS30510 (WP_013768439.1, 365 aa)
- Cas7, CRISPR-Cas system type I effector complex subunit Cas7,  RAMP superfamily (COG1857): HALHY_RS02400 (WP_013762949.1, 358 aa)
- Cmr5, CRISPR-Cas system type III CMR-effector complex small subunit Cmr5 (COG3337): HALHY_RS30520 (WP_013768441.1, 129 aa)
- Csa3, CRISPR-associated protein Csa3, CARF domain (COG3415): HALHY_RS09650 (WP_013764361.1, 348 aa), HALHY_RS32055 (WP_013768740.1, 327 aa), HALHY_RS37980 (WP_013769175.1, 156 aa)
- Cas8b2, CRISPR-Cas system type I-B effector complex large subunit Cas8b2 (COG5939): HALHY_RS02395 (WP_013762948.1, 475 aa)
Not found in this genome: Csm5 (COG1332), Csm3 (COG1337), Csm2 (COG1421), Csx1 (COG1517), Csm4 (COG1567), Cas3 (COG2254), Cas9 (COG3513), Cas7 (COG3649), Csm6 (COG4006), Cas4 (COG4343), Cas6a (COG5551), Cas10d (COG5930), Cas12a (COG5931), Cas3f (COG5932), Cas5f (COG5933), Cas6e (COG5934), Cas6f (COG5935), Cas7f (COG5936), Cas8a4 (COG5937), Cas8b1 (COG5938), Cas8b3 (COG5940), Cas8c (COG5941), Cas8e (COG5942), Cas8f (COG5943), Cas8g1 (COG5944), Csb1gr7 (COG5945), Csb5gr5 (COG5946), Csc1gr5 (COG5947), Csc2gr7 (COG5948), Cse2gr11 (COG5949), Csx10gr5 (COG5950)
